Organism: Nocardia asteroides NBRC 15531. Proteins placed by automatic annotation (unreviewed entries).

Member: tRNA-guanosine(34) preQ1 transglycosylase (EC 2.4.2.29). Genes: tgt (NCAST_25_02430, U5EEJ5)
  7-aminomethyl-7-carbaguanine + guanosine(34) in tRNA = 7-aminomethyl-7-carbaguanosine(34) in tRNA + guanine [RHEA:24104]

Pathway: tRNA-queuosine biosynthesis (trna modification) in Nocardia asteroides NBRC 15531.
